# Phenylalanine, tyrosine and tryptophan biosynthesis - Bacillus paramobilis
KEGG pathway bpam00400
Organism: Bacillus paramobilis (Prokaryotes > Bacteria > Bacilli > Bacillus)
Genes are placed on KEGG's reference pathway by orthology. The organism may not use every step.
Only part of this genome's gene assignments is listed here.
Class: Metabolism > Amino acid metabolism

[Shikimate pathway, phosphoenolpyruvate + erythrose-4P => chorismate (module M00022, complete in this genome)]
1) Phosphoenolpyruvate + D-Erythrose 4-phosphate => 2-Dehydro-3-deoxy-D-arabino-heptonate 7-phosphate. Reaction R01826.
2) 2-Dehydro-3-deoxy-D-arabino-heptonate 7-phosphate => 3-Dehydroquinate. 2-Dehydro-3-deoxy-D-arabino-heptonate 7-phosphate <=> 3-Dehydroquinate + Orthophosphate (R03083, EC 4.2.3.4). Catalysed by 3-dehydroquinate synthase: aroB (AABL52_19285).
3) 3-Dehydroquinate <=> 3-Dehydroshikimate. 3-Dehydroquinate <=> 3-Dehydroshikimate + H2O (R03084, EC 4.2.1.10). Catalysed by 3-dehydroquinate dehydratase II: aroQ (AABL52_06450).
4) 3-Dehydroshikimate <=> Shikimate. Reaction R02413.
5) Shikimate => Shikimate 3-phosphate. Reaction R02412.
6) Shikimate 3-phosphate <=> 5-O-(1-Carboxyvinyl)-3-phosphoshikimate. Phosphoenolpyruvate + Shikimate 3-phosphate <=> Orthophosphate + 5-O-(1-Carboxyvinyl)-3-phosphoshikimate (R03460, EC 2.5.1.19). Catalysed by 3-phosphoshikimate 1-carboxyvinyltransferase: aroA (AABL52_12665).
7) 5-O-(1-Carboxyvinyl)-3-phosphoshikimate => Chorismate. 5-O-(1-Carboxyvinyl)-3-phosphoshikimate <=> Chorismate + Orthophosphate (R01714, EC 4.2.3.5). Catalysed by chorismate synthase: aroC (AABL52_12650), aroC (AABL52_19290).

[Tryptophan biosynthesis, chorismate => tryptophan (module M00023, complete in this genome)]
1) Chorismate => Anthranilate. Chorismate + Ammonia <=> Anthranilate + Pyruvate + H2O (R00985, EC 4.1.3.27). Catalysed by anthranilate synthase component I: trpE (AABL52_20665). Alternatively: Chorismate + L-Glutamine <=> Anthranilate + Pyruvate + L-Glutamate (R00986, EC 4.1.3.27). Catalysed by anthranilate synthase component I: trpE.
2) Anthranilate <=> N-(5-Phospho-D-ribosyl)anthranilate. Reaction R01073.
3) N-(5-Phospho-D-ribosyl)anthranilate <=> 1-(2-Carboxyphenylamino)-1-deoxy-D-ribulose 5-phosphate. Reaction R03509.
4) 1-(2-Carboxyphenylamino)-1-deoxy-D-ribulose 5-phosphate <=> Indoleglycerol phosphate. Reaction R03508.
5) Indoleglycerol phosphate <=> L-Tryptophan. L-Serine + Indoleglycerol phosphate <=> L-Tryptophan + D-Glyceraldehyde 3-phosphate + H2O (R02722, EC 4.2.1.20). Catalysed by tryptophan synthase alpha chain: trpA (AABL52_20635).

[Further reactions]
- Prephenate => Phenylpyruvate. Prephenate <=> Phenylpyruvate + H2O + CO2 (R01373, EC 4.2.1.51). Catalysed by prephenate dehydratase: pheA (AABL52_05290).
- Phenylpyruvate <=> L-Phenylalanine. L-Phenylalanine + 2-Oxoglutarate <=> Phenylpyruvate + L-Glutamate (R00694, EC 2.6.1.1, 2.6.1.9). Catalysed by aspartate aminotransferase: aspB (AABL52_19145); histidinol-phosphate aminotransferase: hisC (AABL52_12655), hisC (AABL52_19280).
- 3-(4-Hydroxyphenyl)pyruvate <=> L-Tyrosine. L-Tyrosine + 2-Oxoglutarate <=> 3-(4-Hydroxyphenyl)pyruvate + L-Glutamate (R00734, EC 2.6.1.1, 2.6.1.9). Catalysed by aspartate aminotransferase: aspB; histidinol-phosphate aminotransferase: hisC.
- L-Arogenate => L-Phenylalanine. L-Arogenate <=> L-Phenylalanine + H2O + CO2 (R00691, EC 4.2.1.51). Catalysed by prephenate dehydratase: pheA.
- Indoleglycerol phosphate <=> Indole. Indoleglycerol phosphate <=> Indole + D-Glyceraldehyde 3-phosphate (R02340, EC 4.2.1.20). Catalysed by tryptophan synthase alpha chain: trpA.
- Indole => L-Tryptophan. L-Serine + Indole <=> L-Tryptophan + H2O (R00674, EC 4.2.1.20). Catalysed by tryptophan synthase alpha chain: trpA.

[Modules complete in this genome]
- Shikimate pathway, phosphoenolpyruvate + erythrose-4P => chorismate (M00022)
- Tryptophan biosynthesis, chorismate => tryptophan (M00023)
